Organism: Colletotrichum simmondsii. Proteins placed by automatic annotation (unreviewed entries).

Sub-pathway: GMP from XMP (L-Gln route)
Step 1 of 1: GMP synthase (glutamine-hydrolyzing) (EC 6.3.5.2). Genes: CSIM01_06366 (A0A135SWA1)
  XMP + L-glutamine + ATP + H2O = GMP + L-glutamate + AMP + diphosphate + 2 H(+) [RHEA:11680]

Pathway: GMP biosynthesis (purine metabolism) in Colletotrichum simmondsii.
